Predicted complex EN1-HES1-HES4-HLX and others
Organism: Homo sapiens
Complex Portal accession: CPX-11334

Components:
TBX1 (T-box transcription factor TBX1, UniProt O43435)
RIPPLY3 (Protein ripply3, UniProt P57055)
TLE1 (Transducin-like enhancer protein 1, UniProt Q04724)
TLE2 (Transducin-like enhancer protein 2, UniProt Q04725)
TLE3 (Transducin-like enhancer protein 3, UniProt Q04726)
TLE4 (Transducin-like enhancer protein 4, UniProt Q04727)
EN1 (Homeobox protein engrailed-1, UniProt Q05925)
TLE5 (TLE family member 5, UniProt Q08117)
RIPPLY1 (Protein ripply1, UniProt Q0D2K3)
HES1 (Transcription factor HES-1, UniProt Q14469)
HLX (H2.0-like homeobox protein, UniProt Q14774)
RIPPLY2 (Protein ripply2, UniProt Q5TAB7)
TIFA (TRAF-interacting protein with FHA domain-containing protein A, UniProt Q96CG3)
HES4 (Transcription factor HES-4, UniProt Q9HCC6)

hu.MAP: huMAP3_11616.1
Evidence: machine learning method evidence used in automatic assertion (ECO:0008004)